Parp9
Organism: Mus musculus (translated from human by orthology)
Modification: phosphorylation
Evidence: text mining, prediction, high-throughput screens or automatic expansion of pathway diagrams; not curated as such by hand; the effect may be indirect
Protein name: Protein mono-ADP-ribosyltransferase PARP9

Proteins and sites reported downstream:
1. Irf3: Ser378 [REACH; PMID 33976210]
2. Stat1: Tyr701 [REACH, Sparser; PMID 24886089, 26654227]